triacylglycerol degradation

Organism: Quercus suber
Source: CorkoakCyc enzyme list, placed on PMN pathways by enzyme name (computationally predicted pathway/genome database)

Reactions in order:
1. a triacyl-sn-glycerol + H2O => a 1,2-diacyl-sn-glycerol + a fatty acid + H+ (EC 3.1.1.34, 3.1.1.3; TRIACYLGLYCEROL-LIPASE-RXN)
   enzyme: TGL1, encoded by LOC112002138, LOC112002139, LOC112016356, LOC112002146, LOC111989476, LOC112017011, LOC112017599, LOC112017600, LOC112017609, LOC112017712, LOC112017717, LOC112003283, LOC112003290, LOC112018225, LOC112003767, LOC112003773, LOC112018337, LOC112003877, LOC111990457, LOC112018594, LOC112004300, LOC112004550, LOC111991232, LOC112019571, LOC111991415, LOC112019760, LOC111991749, LOC112019926, LOC111991841, LOC112005567, LOC111991943, LOC112020107, LOC112005604, LOC112020122, LOC112005714, LOC111992162, LOC112005820, LOC112005926, LOC112020794, LOC111992780, LOC112006451, LOC111992946, LOC112006642, LOC112022137, LOC112007125, LOC112007193, LOC111993696, LOC112023701, LOC112023708, LOC112007576, LOC112007823, LOC112025199, LOC111994468, LOC112008160, LOC112008161, LOC111994810, LOC111994857, LOC112026637, LOC112009101, LOC112027418, LOC112027604, LOC111995462, LOC111995465, LOC111995747, LOC111995752, LOC112028631, LOC112010107, LOC112029404, LOC112029410, LOC112029411, LOC112029421, LOC112030224, LOC112030236, LOC112030283, LOC112030455, LOC111997026, LOC111997027, LOC111997155, LOC111983814, LOC112031493, LOC112031499, LOC112011102, LOC112011434, LOC111984485, LOC111998017, LOC112033065, LOC111998101, LOC112033121, LOC111984655, LOC112033345, LOC112033547, LOC111998444, LOC112033887, LOC111998532, LOC111998717, LOC112012518, LOC112012556, LOC112034513, LOC112034754, LOC111985684, LOC111999394, LOC111999397, LOC112013467, LOC112035951, LOC112036148, LOC112036217, LOC111986355, LOC112036484, LOC112036768, LOC112013811, LOC112013851, LOC111999804, LOC112000020, LOC111986796, LOC111986802, LOC111986804, LOC112000046, LOC111986813, LOC111986820, LOC111986821, LOC112037309, LOC112014199, LOC111987036, LOC111987082, LOC112014345, LOC112014488, LOC112000428, LOC112000454, LOC111987367, LOC111987376, LOC111987389, LOC111987390, LOC112014822, LOC111987689, LOC112038078, LOC112038093, LOC112000947, LOC112015189, LOC111988018, LOC112015271, LOC112001130, LOC112015537, LOC112039563, LOC111988642, LOC112040322, LOC112016181, LOC112016182
   enzyme: TriacylGlycerol Lipase, encoded by LOC112032070
2. a 1,2-diacyl-sn-glycerol + H2O => a 2-acylglycerol + a fatty acid + H+ (EC 3.1.1.116, 3.1.1.79, 3.1.1.34; RXN-1602)
   no enzyme is linked to this step in the database
3. a 2-acylglycerol + H2O => glycerol + a fatty acid + H+ (EC 3.1.1.23, 3.1.1.79; RXN-7952)
   enzyme: 2-monoacylglycerol acylhydrolase, encoded by LOC112016770, LOC112018806, LOC111991425, LOC111992781, LOC112023093, LOC112024220, LOC112034744, LOC112034747, LOC112034756, LOC111987373

Genes (158): LOC112002138, LOC112002139, LOC112016356, LOC112002146, LOC111989476, LOC112017011, LOC112017599, LOC112017600, LOC112017609, LOC112017712, LOC112017717, LOC112003283, LOC112003290, LOC112018225, LOC112003767, LOC112003773, LOC112018337, LOC112003877, LOC111990457, LOC112018594, LOC112004300, LOC112004550, LOC111991232, LOC112019571, LOC111991415, LOC112019760, LOC111991749, LOC112019926, LOC111991841, LOC112005567, LOC111991943, LOC112020107, LOC112005604, LOC112020122, LOC112005714, LOC111992162, LOC112005820, LOC112005926, LOC112020794, LOC111992780, LOC112006451, LOC111992946, LOC112006642, LOC112022137, LOC112007125, LOC112007193, LOC111993696, LOC112023701, LOC112023708, LOC112007576, LOC112007823, LOC112025199, LOC111994468, LOC112008160, LOC112008161, LOC111994810, LOC111994857, LOC112026637, LOC112009101, LOC112027418, LOC112027604, LOC111995462, LOC111995465, LOC111995747, LOC111995752, LOC112028631, LOC112010107, LOC112029404, LOC112029410, LOC112029411, LOC112029421, LOC112030224, LOC112030236, LOC112030283, LOC112030455, LOC111997026, LOC111997027, LOC111997155, LOC111983814, LOC112031493, LOC112031499, LOC112011102, LOC112032070, LOC112011434, LOC111984485, LOC111998017, LOC112033065, LOC111998101, LOC112033121, LOC111984655, LOC112033345, LOC112033547, LOC111998444, LOC112033887, LOC111998532, LOC111998717, LOC112012518, LOC112012556, LOC112034513, LOC112034754, LOC111985684, LOC111999394, LOC111999397, LOC112013467, LOC112035951, LOC112036148, LOC112036217, LOC111986355, LOC112036484, LOC112036768, LOC112013811, LOC112013851, LOC111999804, LOC112000020, LOC111986796, LOC111986802, LOC111986804, LOC112000046, LOC111986813, LOC111986820, LOC111986821, LOC112037309, LOC112014199, LOC111987036, LOC111987082, LOC112014345, LOC112014488, LOC112000428, LOC112000454, LOC111987367, LOC111987376, LOC111987389, LOC111987390, LOC112014822, LOC111987689, LOC112038078, LOC112038093, LOC112000947, LOC112015189, LOC111988018, LOC112015271, LOC112001130, LOC112015537, LOC112039563, LOC111988642, LOC112040322, LOC112016181, LOC112016182, LOC112016770, LOC112018806, LOC111991425, LOC111992781, LOC112023093, LOC112024220, LOC112034744, LOC112034747, LOC112034756, LOC111987373

Identifier: LIPAS-PWY
Synonyms: triacylglyceride degradation; triacylglycerol hydrolysis; lipolysis
Pathway class: Fatty Acid and Lipid Degradation
Linked pathways: a 1-monoglyceride -> monoacylglycerol metabolism; a triglyceride -> diacylglycerol and triacylglycerol biosynthesis
Evidence in the reference record: computational

Summary (from the reference record of this pathway):
Triacylglycerol (TAG) degradation is critical to many plants for which lipids rather than carbohydrates are the major seed storage reserves. The breakdown of the seed storage lipid provides carbon skeletons and energy that can drive postgerminative plant growth before the plant root system and photosynthetic capacity are fully established. TAG degradation occurs in the seed oil body where TAG is deposited and stored. The liberated free fatty acids are transported to glyoxysomes where they are converted to acetyl-CoAs via the beta oxidation pathway (fatty acid β-oxidation II (peroxisome)). The acetyl-CoAs are eventually converted to carbohydrates via glyoxylate cycle (superpathway of glyoxylate cycle and fatty acid degradation). It is generally thought that the hydrolytic attack of TAG primarily occurs at the sn-1 or sn-3 positions but not the sn-2 position. Sn-2 monoacylglycerols are naturally racemized to sn-1 monoacylglycerols to be completely hydrolyzed by monoacylglycerol lipases (pg255 in). Despite the importance of the pathway for plants, there is still not much known about the plant enzymes and genes of the pathway, especially di- and mono-acylglycerol lipases. To date, only an Arabidopsis triacylglycerol lipase has been biochemically and genetically proven to play a role in the breakdown of seed storage TAG during seed germination.
